A KEGG organism pathway
Organism: Tetragenococcus koreensis (Prokaryotes > Bacteria > Bacilli > Tetragenococcus)
Projected from a reference pathway through KEGG orthologs, so not all of it need apply to this organism.

## Reactions
- Primary alcohol <=> Aldehyde. Primary alcohol + NAD+ <=> Aldehyde + NADH + H+ (R00623, EC 1.1.1.1). Catalysed by acetaldehyde dehydrogenase / alcohol dehydrogenase: C7K43_12175.
- Aldehyde <=> Fatty acid. Aldehyde + NAD+ + H2O <=> Fatty acid + NADH + H+ (R00631, EC 1.2.1.3). Catalysed by aldehyde dehydrogenase (NAD+): C7K43_03385.

The pathway described above: Fatty acid degradation - Tetragenococcus koreensis
KEGG pathway tkr00071
Class: Metabolism > Lipid metabolism
